Lipid IV(A) biosynthesis in Roseivirga seohaensis subsp. aquiponti

Class: Glycolipid biosynthesis. Proteins placed by automatic annotation (unreviewed entries).

Sub-pathway: lipid IV(A) from (3R)-3-hydroxytetradecanoyl-[acyl-carrier-protein] and UDP-N-acetyl-alpha-D-glucosamine
Step 2 of 6: UDP-3-O-acyl-N-acetylglucosamine deacetylase (EC 3.5.1.108); 3-hydroxyacyl-[acyl-carrier-protein] dehydratase (EC 4.2.1.59). Genes: lpxC (OB69_10645, A0A0L8AJY4)
  a UDP-3-O-[(3R)-3-hydroxyacyl]-N-acetyl-alpha-D-glucosamine + H2O = a UDP-3-O-[(3R)-3-hydroxyacyl]-alpha-D-glucosamine + acetate [RHEA:67816]
  a (3R)-hydroxyacyl-[ACP] = a (2E)-enoyl-[ACP] + H2O [RHEA:13097]
